KEGG_UBIQUITIN-CONJUGATING_ENZYME_E2_VARIANT
Populus trichocarpa, PlantGSEA

ubiquitin-conjugating enzyme E2 variant

Genes (4):
Potri.006G205700, Potri.008G133900, Potri.010G107700, Potri.016G073100
